Pathway: Ether lipid metabolism - Carcharhinus amblyrhynchos (grey reef shark)
KEGG pathway camb00565
Organism: Carcharhinus amblyrhynchos (grey reef shark)
Projected from a reference pathway through KEGG orthologs, so not all of it need apply to this organism.
Only part of this genome's gene assignments is listed here.
Class: Metabolism > Lipid metabolism

Reactions:
* 1-(1-Alkenyl)-sn-glycero-3-phosphocholine => sn-Glycero-3-phosphocholine. 1-(1-Alkenyl)-sn-glycero-3-phosphocholine + H2O <=> Aldehyde + sn-Glycero-3-phosphocholine (R02745, EC 3.3.2.2). Catalysed by alkenylglycerophosphocholine hydrolase: tmem86a (145343864).
* sn-Glycero-3-phosphoethanolamine => 1-(1-Alkenyl)-sn-glycero-3-phosphoethanolamine. 1-(1-Alkenyl)-sn-glycero-3-phosphoethanolamine + H2O <=> Aldehyde + sn-Glycero-3-phosphoethanolamine (R03415, EC 3.3.2.2). Catalysed by alkenylglycerophosphocholine hydrolase: tmem86a.
* O-1-Alk-1-enyl-2-acyl-sn-glycero-3-phosphoethanolamine => 1-(1-Alkenyl)-sn-glycero-3-phosphoethanolamine. O-1-Alk-1-enyl-2-acyl-sn-glycero-3-phosphoethanolamine + H2O <=> 1-(1-Alkenyl)-sn-glycero-3-phosphoethanolamine + Carboxylate (R07379, EC 3.1.1.4). Catalysed by secretory phospholipase A2: LOC145355996 (145355996), pla2g12b (145360447), LOC145361255 (145361255); phospholipase B1, membrane-associated: LOC145352216 (145352216); cytosolic phospholipase A2: LOC145347814 (145347814).
* 1-Radyl-2-acyl-sn-glycero-3-phosphocholine => 1-Organyl-2-lyso-sn-glycero-3-phosphocholine. 1-Radyl-2-acyl-sn-glycero-3-phosphocholine + H2O <=> 1-Organyl-2-lyso-sn-glycero-3-phosphocholine + Carboxylate (R07387, EC 3.1.1.4). Catalysed by secretory phospholipase A2: LOC145355996, pla2g12b, LOC145361255; phospholipase B1, membrane-associated: LOC145352216; cytosolic phospholipase A2: LOC145347814.
* 2-Acyl-1-alkyl-sn-glycero-3-phosphate => 1-Alkyl-2-acylglycerol. 2-Acyl-1-alkyl-sn-glycero-3-phosphate + H2O <=> 1-Alkyl-2-acylglycerol + Orthophosphate (R04162, EC 3.1.3.4). Catalysed by phospholipid phosphatase: plpp3 (145347699).
